Organism: Sus scrofa

Receptors in cell-cell communication lists:
ADGRG1: listed by ConnectomeDB2025; inferred from the human pair; PMID 16757564
ITGA4: listed by ConnectomeDB2025; inferred from the human pair; PMID 10816592
ITGA5: listed by ConnectomeDB2025; inferred from the human pair; PMID 10816592
ITGA9: listed by ConnectomeDB2025; inferred from the human pair; PMID 10816592
ITGB1 (Integrin beta-1): listed by ConnectomeDB2025; inferred from the human pair; PMID 10684262
ITGB3: listed by ConnectomeDB2025; inferred from the human pair; PMID 10684262
LRP5: listed by ConnectomeDB2025; inferred from the human pair; PMID 18405667
LRP6: listed by ConnectomeDB2025; inferred from the human pair; PMID 18405667
SDC4 (Syndecan-4): listed by ConnectomeDB2025; inferred from the human pair; PMID 19398782

Ligand: TGM2